Pantothenate and CoA biosynthesis in Thermococcus eurythermalis
Subsystem of KBase model GCF_000769655.1, a genome-scale metabolic model of Thermococcus eurythermalis. It holds 11 reactions and 7 genes.
The model file names no subsystems; reactions are grouped by the subsystem or pathway that their identifiers have in BiGG, VMH, KEGG or MetaCyc, so a group may be only a fragment of its pathway.

reaction | equation | compartment | EC | gene rule | PMID
ATP:pantothenate 4'-phosphotransferase | ATP + PAN <-> ADP + H+ + 4-phosphopantothenate | cytosol | 2.7.1.33 | TEU_RS01410 | -
(R)-4'-Phosphopantothenate:L-cysteine ligase | CTP + L-Cysteine + 4-phosphopantothenate -> PPi + CMP + 2 H+ + (R)-4'-Phosphopantothenoyl-L-cysteine | cytosol | 6.3.2.5 | coaBC | -
N-[(R)-4'-Phosphopantothenoyl]-L-cysteine carboxy-lyase | H+ + (R)-4'-Phosphopantothenoyl-L-cysteine -> CO2 + Phosphopantetheine | cytosol | 4.1.1.36 | coaBC | -
ATP:pantetheine-4'-phosphate adenylyltransferase | ATP + Phosphopantetheine <-> PPi + Dephospho-CoA | cytosol | 2.7.7.3 | coaD | -
ATP:dephospho-CoA 3'-phosphotransferase | ATP + Dephospho-CoA -> ADP + CoA + H+ | cytosol | 2.7.1.24 | TEU_RS00335 and TEU_RS01215 | -
(R)-4'-Phosphopantothenate:L-cysteine ligase | ATP + L-Cysteine + 4-phosphopantothenate -> PPi + AMP + 2 H+ + (R)-4'-Phosphopantothenoyl-L-cysteine | cytosol | 6.3.2.5, 6.3.2.51 | coaBC | -
(R)-Pantoate:NADP+ 2-oxidoreductase | NADP + Pantoate <-> NADPH + H+ + 2-Dehydropantoate | cytosol | 1.1.1.169 | TEU_RS01710 | -
5,10-Methylenetetrahydrofolate:3-methyl-2-oxobutanoate hydroxymethyltransferase | H2O + 3-Methyl-2-oxobutanoate + 5-10-Methylenetetrahydrofolate <-> Tetrahydrofolate + 2-Dehydropantoate | cytosol | 2.1.2.11 | panB | -
CoA:apo-[acyl-carrier-protein] pantetheinephosphotransferase | CoA + apo-ACP -> Adenosine 3-5-bisphosphate + ACP | cytosol | 2.7.8.-, 2.7.8.7 | - | -
2,3-Dihydroxy-3-methylbutanoate:NADP+ oxidoreductase (isomerizing) | NADPH + H+ + ALCTT -> NADP + 2,3-Dihydroxy-isovalerate | cytosol | 1.1.1.86 | - | -
2,3-Dihydroxy-3-methylbutanoate hydro-lyase | 2,3-Dihydroxy-isovalerate -> H2O + 3-Methyl-2-oxobutanoate | cytosol | 4.2.1.9 | - | -